Menaquinone biosynthesis in Vicingaceae bacterium

Genome GCA_030584125.1 (Bacteroidota); 5 of 12 orthologous groups present.

- MenH, 2-succinyl-6-hydroxy-2,4-cyclohexadiene-1-carboxylate synthase (COG0596; EC 4.2.99.20): QY303_03480 (WKZ75955.1, 277 aa), QY303_06625 (WKZ76569.1, 267 aa), QY303_07630 (WKZ74019.1, 318 aa), QY303_11080 (WKZ74681.1, 256 aa), QY303_12595 (WKZ74974.1, 271 aa), QY303_12835 (WKZ75022.1, 255 aa)
- FadM, 1,4-dihydroxy-2-naphthoyl-CoA hydrolase (COG0824; EC 3.1.2.28): QY303_10240 (WKZ74521.1, 137 aa)
- MqnA, Chorismate dehydratase (COG1427; EC 4.2.1.151): QY303_10035 (WKZ74481.1, 248 aa)
- MtnN, Futalosine hydrolase (COG0775; EC 3.2.2.26): QY303_03360 (WKZ75932.1, 226 aa)
- MqnD, 1,4-dihydroxy-6-naphtoate synthase (COG2107; EC 4.1.-.-): QY303_03355 (WKZ75931.1, 282 aa)
Not found in this genome: MenF (COG1169), MenD (COG1165), MenC (COG1441), MenE/FadK (COG0318), MenB (COG0447), MenA (COG1575), Add (COG1816)
